Apoptosis
Equus caballus pathway, WikiPathways WP254
This pathway was inferred from Homo sapiens pathway WP254.gpml (WP254_r140926) with a 94.0% conversion rate.
Classified as: regulatory pathway; cell death pathway; apoptotic cell death pathway

Apoptosis is a distinct form of cell death that is functionally and morphologically different from necrosis. Nuclear chromatin condensation, cytoplasmic shrinking, dilated endoplasmic reticulum, and membrane blebbing characterize apoptosis in general. Mitochondria remain morphologically unchanged. In 1972 Kerr et al introduced the concept of apoptosis as a distinct form of "cell-death", and the mechanisms of various apoptotic pathways are still being revealed today.  

Proteins on this pathway have targeted assays available via the CPTAC Assay Portal.

Steps of the pathway (the order is not curated; it follows the arrows of the diagram):
1. FASLG -> FAS
2. FAS -> CASP8
3. CASP8 -> BID
4. CASP8 -> CASP3
5. CASP8 -> CASP7
6. CASP8 -> CASP2
7. BID -> (DIABLO, CYCS)
8. CFLAR -| (RIPK1, TRADD, FADD)
9. (RIPK1, TRADD, FADD) -> CASP10
10. (RIPK1, TRADD, FADD) -> CASP8
11. CASP10 -> CASP6 (dashed line)
12. LTA -> TNFRSF21:TNFRSF1B:TNFRSF25:TRADD:TNFRSF10B (LOC102150834):TNFRSF1A complex
13. TNFRSF21:TNFRSF1B:TNFRSF25:TRADD:TNFRSF10B (LOC102150834):TNFRSF1A complex -> (RIPK1, TRADD, FADD) (stimulated by (TNFRSF1A, CRADD))
14. TNFRSF21:TNFRSF1B:TNFRSF25:TRADD:TNFRSF10B (LOC102150834):TNFRSF1A complex -> (TRAF3, TRAF1, TRAF2)
15. TNFRSF21:TNFRSF1B:TNFRSF25:TRADD:TNFRSF10B (LOC102150834):TNFRSF1A complex -> RIPK1
16. (TRAF3, TRAF1, TRAF2) -> MAP3K1
17. MAP3K1 -> MAP2K4
18. MAP2K4 -> MAPK10
19. MAPK10 -> JUN
20. RIPK1 -> (RELA, NFKB1)
21. (RELA, NFKB1) -> Apoptosis
22. (RELA, NFKB1) -| Apoptosis
23. TNFSF10 -> TNFRSF21:TNFRSF1B:TNFRSF25:TRADD:TNFRSF10B (LOC102150834):TNFRSF1A complex
24. TNF -> TNFRSF21:TNFRSF1B:TNFRSF25:TRADD:TNFRSF10B (LOC102150834):TNFRSF1A complex
25. GZMB -> CASP3 (stimulated by PRF1)
26. CASP4 -> CASP3
27. SCAF11 -> CASP1 (dashed line)
28. SCAF11 -> CASP3
29. CASP1 -> CASP3
30. IGF1R -> PIK3R1
31. PIK3R1 -> AKT1
32. AKT1 -> BAD
33. BAK1 -| (BCL2L2, BCL2, BCL2L1, MCL1)
34. (BCL2L2, BCL2, BCL2L1, MCL1) -| (DIABLO, CYCS)
35. BCL2L11 -> (DIABLO, CYCS)
36. eca-mir-29a (MIR29A) -| PIK3R1 (PMID 19079265)
37. (BIRC2, BIRC3 (BIRC2)) is linked to (TRAF3, TRAF1, TRAF2)
38. (BIRC2, BIRC3 (BIRC2)) is linked to Casp
39. BNIP3L -> (DIABLO, CYCS)
40. BAD -> (DIABLO, CYCS)
41. HRK -> (DIABLO, CYCS)
42. (CHUK, IKBKB, IKBKG) -> (NFKB1, RELA, NFKBIB, NFKBIE, NFKBIA)
43. (NFKB1, RELA, NFKBIB, NFKBIE, NFKBIA) -> Degradation (NFKBIA, NFKBIB, NFKBIE)
44. (NFKB1, RELA, NFKBIB, NFKBIE, NFKBIA) -> (RELA, NFKB1)
45. Degradation (NFKBIA, NFKBIB, NFKBIE) is linked to p
46. DIABLO -| (BIRC5, XIAP)
47. (BIRC5, XIAP) -| CASP7
48. (BIRC5, XIAP) -| CASP9
49. CASP9 -> CASP3
50. CASP9 -> CASP2
51. (eca-mir-29b (MIR29B), eca-mir-29b-2 (MIR29B-2)) -| MCL1 (PMID 17404574)
52. CYCS -> APAF1
53. APAF1 -> CASP9
54. HELLS -| Apoptosis
55. MYC -> BAX
56. MYC -> TP53
57. MYC -> CDKN2A (LOC100146270)
58. BAX -> (DIABLO, CYCS)
59. TP53 -> BAX
60. TP53 -> (PMAIP1, BBC3, BOK)
61. (PMAIP1, BBC3, BOK) -> Mitochondrion
62. CDKN2A (LOC100146270) -| MDM2
63. MDM2 -| TP53 (PMID 17914240)
64. DFFA -| DFFB
65. DFFB -> DNA fragmentation

Also drawn, without a connecting line: (IGF2, IGF1); Interferon regulatory factors (IRF1, IRF2, IRF6, IRF5, IRF3, IRF7, IRF4)

Gene products (86): MIR29B, MIR29A, PMAIP1, CASP9, MDM2, BAK1, TRAF3, IRF1, NFKB1, FAS, BIRC2, DIABLO, AKT1, GZMB, TNFRSF21, BAD, NFKBIA, CASP1, RIPK1, IRF2, NFKBIB, LTA, CASP4, IRF6, CASP3, PRF1, TNFRSF1A, IGF1R, RELA, CHUK, BAX, APAF1, TNFRSF1B, CASP10, BID, TNFRSF25, MAPK10, TRAF1, IKBKB, IRF5, DFFA, CYCS, BBC3, IRF3, CASP2, HRK, TP73, SCAF11, CASP7, MYC, TNF, IGF2, CRADD, IKBKG, BOK, TRAF2, CFLAR, BCL2L2, PIK3R1, TRADD, BIRC5, IGF1, LOC102150834, JUN, BNIP3L, DFFB, BCL2, IRF7, BCL2L1, IRF4, NFKBIE, TP53, MAP2K4, LOC100146270, CASP8, XIAP, FASLG, TNFSF10, HELLS, FADD, MCL1, CASP6, BCL2L11, MAP3K1, TP63, MIR29B-2

Diagram labels: Fas ligand; IGF1R signaling pathway; Legend; Activator of cell death; Inhibitor of cell death
Literature for components:
- TP53: PMID 10618704
References:
- Mott JL et al. (2007) mir-29 regulates Mcl-1 protein expression and apoptosis. Oncogene. PMID 17404574
- Park SY et al. (2009) miR-29 miRNAs activate p53 by targeting p85 alpha and CDC42. Nat Struct Mol Biol. PMID 19079265
- Bose I et al. (2007) The p53-MDM2 network: from oscillations to apoptosis. J Biosci. PMID 17914240
- Lakin ND et al. (1999) Regulation of p53 in response to DNA damage. Oncogene. PMID 10618704